L-serine biosynthesis II

Organism: Citrullus lanatus subsp. vulgaris cv. Charleston Gray
Source: WatermelonCyc enzyme list, placed on PMN pathways by enzyme name (computationally predicted pathway/genome database)
The source copy stores no step order; order and directions below are inferred from shared metabolites.

Reaction steps:
1. H2O + 3-phospho-D-glycerate => D-glycerate + phosphate (EC 3.1.3.38; 3-PHOSPHOGLYCERATE-PHOSPHATASE-RXN; location: periplasm (sensu Gram-negative Bacteria))
   no enzyme is linked to this step in the database
2. D-glycerate + NAD(P)+ <=> hydroxypyruvate + NAD(P)H + H+ (EC 1.1.1.81; HYDROXYPYRUVATE-REDUCTASE-RXN)
   enzyme: hydroxypyruvate reductase, encoded by CLCG02G004060, CLCG05G001950, CLCG05G002010, CLCG09G010140
3. glycine + hydroxypyruvate <=> glyoxylate + L-serine (EC 2.6.1.45; SERINE-GLYOXYLATE-AMINOTRANSFERASE-RXN)
   enzyme: serine-glyoxylate aminotransferase, encoded by CLCG02G022970, CLCG03G012880
4. L-alanine + hydroxypyruvate <=> pyruvate + L-serine (EC 2.6.1.51; SERINE--PYRUVATE-AMINOTRANSFERASE-RXN)
   no enzyme is linked to this step in the database
   follows step 2

Genes (6): CLCG02G004060, CLCG05G001950, CLCG05G002010, CLCG09G010140, CLCG02G022970, CLCG03G012880

Identifier: PWY-8011
Synonyms: glycerate–serine pathway
Pathway class: L-serine Biosynthesis
Linked pathways: 3-phospho-D-glycerate -> glycolysis IV (plant cytosol)
Expected taxonomic range: Viridiplantae
Expected taxonomic range: Viridiplantae
References: PMID 29593770, 10970181, 9177031, 21205613, 23098902, 13385257, 4315933

Summary (from the reference record of this pathway):
General Background L-serine biosynthesis is a major metabolic pathway in many organisms. Its end product, L-serine, is not only used in protein synthesis, but also as a precursor for the biosynthesis of glycine, cysteine, tryptophan, and phospholipids. In addition, it directly or indirectly serves as a source of one-carbon units for the biosynthesis of various compounds. Three different L-serine biosynthetic pathways operate in plants. The best studied pathway occurs in relation to photorespiration, where serine is formed from two molecules of glycine. Another pathway, which operates in plastids and forms 3-phosphooxypyruvate as an intermediate, is described in L-serine biosynthesis I. The third pathway, described here, is initiated in the cytosol and involves a (R)-glycerate intermediate. Sbout This Pathway The glycerate–serine pathway is initiated in the cytosol by the enzyme EC 3.1.3.38, 3-phosphoglycerate phosphatase (PGA phosphatase). This enzyme, which has been described in 1971 [PMID 10970181], has not been studied since and the gene encoding it is not known yet. The enzyme has a broad specificity, but 3-phospho-D-glycerate is its preferred substrate. It is confined to the cytosol and is active at low pH (optimum pH 5.9). Its activity was found high in a C4 plant (sorghum), where serine formation via the photorespiratory pathway is very limited due to a low or absent photorespiration. So far PGA phosphatase has only been reported from plants. The second step of the pathway is catalyzed by isoforms of glycerate dehydrogenase/hydroxypyruvate reductases (HPRs). Three isoforms of hydroxypyruvate reductase have been described in plants - a peroxisomal form (HPR1) [PMID 9177031], a cytosolic form (HPR2) [PMID 3548703, 3281657, 16667010, 2039466, 18952776], and a plastidal form (HPR3) [PMID 16666441, 21205613]. While the cytosolic isoform is the most relevant to this cytosolic pathway, it is not impossible that the pathway occurs under certain conditions also in the peroxisome or plastid [PMID 29593770]. Enzymes catalyzing the last step of the pathway, aminotransferases that form L-serine from hydroxypyruvate, exist in the peroxisome, cytosol and plastid [PMID 21205613]. The reaction can proceed with either L-alanine (EC 2.6.1.51, serine—pyruvate transaminase) or glycine (EC 2.6.1.45, serine—glyoxylate transaminase) as the amino group donor. The Arabidopsis enzyme AGT1, which is classified as EC 2.6.1.14, asparagine—oxo-acid transaminase, can transaminate hydroxypyruvate using L-alanine, L-asparagine, glycine and other amino acids [PMID 23098902]. While the first enzyme of the pathway has so far been described only from plants, the later steps of the pathway, resulting in the production of L-serine from (R)-glycerate, have been described from animals [PMID 13385257] and bacteria [PMID 4315933].
